N-acetylmuramate degradation in Eremococcus coleocola ACS-139-V-Col8

Class: Amino-sugar metabolism. Proteins placed by automatic annotation (unreviewed entries).

Member: N-acetylmuramic acid 6-phosphate etherase (EC 4.2.1.126). Genes: murQ (HMPREF9257_0751, E4KR38)
  N-acetyl-D-muramate 6-phosphate + H2O = N-acetyl-D-glucosamine 6-phosphate + (R)-lactate [RHEA:26410]
